Organism: Candidatus Arsenophonus lipoptenae. Proteins placed by automatic annotation (unreviewed entries).

Sub-pathway: ADP-L-glycero-beta-D-manno-heptose from D-glycero-beta-D-manno-heptose 7-phosphate
Step 3 of 4: D-glycero-beta-D-manno-heptose 1-phosphate adenylyltransferase (EC 2.7.7.70); D-glycero-beta-D-manno-heptose-7-phosphate kinase (EC 2.7.1.167). Genes: hldE (AUT07_00449, A0A0X9VJ51)
  D-glycero-beta-D-manno-heptose 1-phosphate + ATP + H(+) = ADP-D-glycero-beta-D-manno-heptose + diphosphate [RHEA:27465]
  D-glycero-beta-D-manno-heptose 7-phosphate + ATP = D-glycero-beta-D-manno-heptose 1,7-bisphosphate + ADP + H(+) [RHEA:27473]
Step 4 of 4: ADP-glyceromanno-heptose 6-epimerase (EC 5.1.3.20). Genes: hldD (AUT07_00135, A0A109Q7B4)
  ADP-D-glycero-beta-D-manno-heptose = ADP-L-glycero-beta-D-manno-heptose [RHEA:17577]

Pathway: ADP-L-glycero-beta-D-manno-heptose biosynthesis (nucleotide-sugar biosynthesis) in Candidatus Arsenophonus lipoptenae.
